A KEGG organism pathway
Organism: Elioraea tepida (Prokaryotes > Bacteria > Alphaproteobacteria > Elioraea)
Derived from the reference map by orthology, which does not show that the pathway is active here.

Reactions
* Succinate + Quinone => Fumarate + Hydroquinone. Quinone + Succinate <=> Hydroquinone + Fumarate (R02164, EC 1.3.5.1). Catalysed by succinate dehydrogenase flavoprotein subunit: KO353_09135; succinate dehydrogenase iron-sulfur subunit: KO353_09130; succinate dehydrogenase cytochrome b subunit: sdhC (KO353_09145); succinate dehydrogenase membrane anchor subunit: sdhD (KO353_09140); succinate dehydrogenase flavoprotein subunit: KO353_01275; succinate dehydrogenase iron-sulfur subunit: KO353_01305; succinate dehydrogenase subunit C: KO353_01300; succinate dehydrogenase subunit D: sdhC (KO353_01295).
* Ubiquinone + NADH + H+ => Ubiquinol + NAD+. Ubiquinone + NADH + H+ + 4 H+ <=> Ubiquinol + NAD+ + 4 H+ (R11945, EC 7.1.1.2). Catalysed by NADH-quinone oxidoreductase subunit A: KO353_15610; NADH-quinone oxidoreductase subunit B: KO353_15615; NADH-quinone oxidoreductase subunit C: KO353_15620; NADH-quinone oxidoreductase subunit D: KO353_15625; NADH-quinone oxidoreductase subunit E: nuoE (KO353_15630); NADH-quinone oxidoreductase subunit F: nuoF (KO353_15635); NADH-quinone oxidoreductase subunit G: nuoG (KO353_15640); NADH-quinone oxidoreductase subunit H: nuoH (KO353_15645); NADH-quinone oxidoreductase subunit I: nuoI (KO353_15650); NADH-quinone oxidoreductase subunit J: KO353_15655; NADH-quinone oxidoreductase subunit K: nuoK (KO353_15660); NADH-quinone oxidoreductase subunit L: nuoL (KO353_15665); NADH-quinone oxidoreductase subunit M: KO353_15670; NADH-quinone oxidoreductase subunit N: nuoN (KO353_15675).

Other genes on the map
* petA (KO353_06605): ubiquinol-cytochrome c reductase iron-sulfur subunit [K00411; EC 7.1.1.8]
* KO353_06600: cytochrome b/b6 [K00412]
* KO353_06595: cytochrome c1 [K00413]
* KO353_06060: heme o synthase [K02257; EC 2.5.1.141]
* ctaD (KO353_06065): cytochrome c oxidase subunit I [K02274; EC 7.1.1.9]
* coxB (KO353_06070): cytochrome c oxidase subunit II [K02275; EC 7.1.1.9]
* KO353_06050: cytochrome c oxidase assembly protein [K02258]
* KO353_14615: COX15/CtaA family protein [K02259; EC 1.17.99.9]
* ccoN (KO353_12660): cytochrome-c oxidase, cbb3-type subunit I [K00404; EC 7.1.1.9]
* ccoO (KO353_12655): cytochrome-c oxidase, cbb3-type subunit II [K00405]
* KO353_12650: cbb3-type cytochrome c oxidase subunit 3 [K00407]
* ccoP (KO353_12645): cytochrome-c oxidase, cbb3-type subunit III [K00406]
* KO353_14485: cytochrome ubiquinol oxidase subunit I [K00425; EC 7.1.1.7]
* KO353_14490: cytochrome d ubiquinol oxidase subunit II [K00426; EC 7.1.1.7]
* KO353_11330: cytochrome c family protein [K08738]
* KO353_06335: hypothetical protein [K08738]
* KO353_08625: cytochrome c family protein [K08738]
* KO353_10080: cytochrome c family protein [K08738]
* atpA (KO353_08200): F0F1 ATP synthase subunit alpha [K02111; EC 7.1.2.2, 7.2.2.1]
* atpD (KO353_08210): F0F1 ATP synthase subunit beta [K02112; EC 7.1.2.2, 7.2.2.1]
* KO353_08205: F0F1 ATP synthase subunit gamma [K02115]
* KO353_08195: F0F1 ATP synthase subunit delta [K02113]
* atpC (KO353_08215): ATP synthase F1 subunit epsilon [K02114]
* KO353_00115: F0F1 ATP synthase subunit A [K02108]
* KO353_00100: F0F1 ATP synthase subunit B [K02109]
* KO353_00105: F0F1 ATP synthase subunit B' [K02109]
* KO353_00110: F0F1 ATP synthase subunit C [K02128]
* ppa (KO353_05035): inorganic diphosphatase [K01507; EC 3.6.1.1]
* KO353_08855: RNA degradosome polyphosphate kinase [K00937; EC 2.7.4.1]

This pathway is Oxidative phosphorylation - Elioraea tepida.
KEGG pathway elio00190
Class: Metabolism > Energy metabolism

Modules complete in this genome
* Fumarate reductase, prokaryotes (M00150)
* Cytochrome c oxidase, cbb3-type (M00156)
* NADH:quinone oxidoreductase, prokaryotes (M00144)
* Succinate dehydrogenase, prokaryotes (M00149)
* Cytochrome bc1 complex respiratory unit (M00151)
